Organism: Erythrobacter sanguineus. Proteins placed by automatic annotation (unreviewed entries).

Sub-pathway: FAD from FMN
Step 1 of 1: FAD synthase (EC 2.7.7.2); riboflavin kinase (EC 2.7.1.26). Genes: SAMN02745193_02850 (A0A1M7T3K2)
  FMN + ATP + H(+) = FAD + diphosphate [RHEA:17237]
  riboflavin + ATP = FMN + ADP + H(+) [RHEA:14357]

Pathway: FAD biosynthesis (cofactor biosynthesis) in Erythrobacter sanguineus.
